Pathway: Chlorocyclohexane and chlorobenzene degradation - Parathermosynechococcus lividus
KEGG pathway slw00361
Organism: Parathermosynechococcus lividus (Prokaryotes > Bacteria > Cyanobacteriota > Parathermosynechococcus)
Projected from a reference pathway through KEGG orthologs, so not all of it need apply to this organism.
Class: Metabolism > Xenobiotics biodegradation and metabolism

Reactions
2,5-Dichloro-carboxymethylenebut-2-en-4-olide => 2,5-Dichloro-4-oxohex-2-enedioate. 2,5-Dichloro-carboxymethylenebut-2-en-4-olide + H2O <=> 2,5-Dichloro-4-oxohex-2-enedioate (R06835, EC 3.1.1.45). Catalysed by carboxymethylenebutenolidase: BRW62_12475.
cis-2-Chloro-4-carboxymethylenebut-2-en-1,4-olide => 2-Chloromaleylacetate. cis-2-Chloro-4-carboxymethylenebut-2-en-1,4-olide + H2O <=> 2-Chloromaleylacetate (R05511, EC 3.1.1.45). Catalysed by carboxymethylenebutenolidase: BRW62_12475.
trans-4-Carboxymethylenebut-2-en-4-olide => 2-Maleylacetate. trans-4-Carboxymethylenebut-2-en-4-olide + H2O <=> 2-Maleylacetate (R06838, EC 3.1.1.45). Catalysed by carboxymethylenebutenolidase: BRW62_12475.
cis-4-Carboxymethylenebut-2-en-4-olide => 2-Maleylacetate. cis-4-Carboxymethylenebut-2-en-4-olide + H2O <=> 2-Maleylacetate (R03893, EC 3.1.1.45). Catalysed by carboxymethylenebutenolidase: BRW62_12475.
Protoanemonin => cis-Acetylacrylate. Protoanemonin + H2O <=> cis-Acetylacrylate (R05510, EC 3.1.1.45). Catalysed by carboxymethylenebutenolidase: BRW62_12475.
2,3,5-Trichlorodienelactone => 2,3,5-Trichloromaleylacetate. 2,3,5-Trichlorodienelactone + H2O <=> 2,3,5-Trichloromaleylacetate (R09136, EC 3.1.1.45). Catalysed by carboxymethylenebutenolidase: BRW62_12475.
